Pathway: Mannose type O-glycan biosynthesis - Bifidobacterium choerinum
KEGG pathway bcho00515
Organism: Bifidobacterium choerinum (Prokaryotes > Bacteria > Actinomycetota > Bifidobacterium)
Projected from a reference pathway through KEGG orthologs, so not all of it need apply to this organism.
Class: Metabolism > Glycan biosynthesis and metabolism

[Reactions]
* Dolichyl phosphate D-mannose + [Protein]-L-serine => (Man)1 (Ser/Thr)1. Dolichyl phosphate D-mannose + [Protein]-L-serine <=> Dolichyl phosphate + G13027 (R07620, EC 2.4.1.109). Catalysed by dolichyl-phosphate-mannose-protein mannosyltransferase: BcFMB_01865.
